Organism: Triticum aestivum
Source: MapMan bin assignment (PLAZA 5.0)

Genes assigned to this bin (3):
- LOC123104297 (beta-ureidopropionase)
- LOC123112552 (beta-ureidopropionase)
- LOC123122052 (beta-ureidopropionase)

MapMan bin: Nucleotide metabolism > pyrimidines > catabolism > beta-ureidopropionase (PYD3)
Identifier: 6.2.4.5
Parent bin: Nucleotide metabolism > pyrimidines > catabolism
